MapMan bin: External stimuli response > temperature > sensing and signalling > temperature sensor protein (PHY-B)
Species: Trochodendron aralioides
Database: MapMan bin assignment (PLAZA 5.0)
Identifier: 26.4.1.2
Parent bin: External stimuli response > temperature > sensing and signalling

Genes assigned to this bin (2):
- TAR362G0512
- TAR633G0200
